# Fosl1
Organism: Rattus norvegicus (translated from human by orthology)
Evidence: text mining, prediction, high-throughput screens or automatic expansion of pathway diagrams; not curated as such by hand
Identifier: P10158
Protein name: Fos-related antigen 1

Text-mined or predicted regulation:
1. Rps6ka3 acts on Fosl1 [Sparser; PMID 33972681]
2. Fos (Protein c-Fos) induces transcription of Fosl1 [ENCODE-proximal, ExTRI, FANTOM4, GEREDB, PAZAR, DoRothEA confidence A; PMID 15514944, 17371847, 8446579, 13679379]
3. Hmga2 induces transcription of Fosl1 [GEREDB; PMID 9311991, 9690519]
4. A6IUK8 induces transcription of Fosl1 [GEREDB; PMID 17496887]
5. Egr1 regulates transcription of Fosl1 [ARACNe-GTEx, FANTOM4, PAZAR, DoRothEA confidence A; PMID 13679379]
6. Fosl1 (Fos-related antigen 1) regulates transcription of Fosl1 [FANTOM4, DoRothEA confidence D; PMID 13679379]
7. Pgr represses transcription of Fosl1 [GEREDB; PMID 12080023]
8. Rela induces transcription of Fosl1 [GEREDB; PMID 15615716]
9. Sp3 regulates transcription of Fosl1 [FANTOM4, DoRothEA confidence D; PMID 13679379]
10. Transcription factors without a cited paper, each regulates transcription of Fosl1: A0A0A0MY02, Irf1, Nrif1 [ReMap, DoRothEA confidence D]; A0A8I5ZMQ8, E2f4, Foxp1, Prdm14, Tfap2c, Zfp263 [PAZAR, DoRothEA confidence D]; A6J8V5 [ENCODE-proximal]; Twist1 [IntAct, DoRothEA confidence D]
11. Phosphorylation at Ser76 by Mapk8 [PhosphoNetworks]